FAD biosynthesis in Equus caballus

Class: Cofactor biosynthesis. Proteins placed by automatic annotation (unreviewed entries).

Sub-pathway: FAD from FMN
Step 1 of 1: FAD synthase (EC 2.7.7.2). Genes: FLAD1 (F6UQ36)
  FMN + ATP + H(+) = FAD + diphosphate [RHEA:17237]
